D-alanine biosynthesis in Paracoccus tibetensis

Class: Amino-acid biosynthesis. Proteins placed by automatic annotation (unreviewed entries).

Sub-pathway: D-alanine from L-alanine
Step 1 of 1: alanine racemase (EC 5.1.1.1). Genes: SAMN05660710_02026 (A0A1G5H7I0)
  L-alanine = D-alanine [RHEA:20249]
